Organism: Nocardioides eburneiflavus. Proteins placed by automatic annotation (unreviewed entries).

Sub-pathway: pyridoxal 5'-phosphate from pyridoxine 5'-phosphate
Step 1 of 1: pyridoxal 5'-phosphate synthase (EC 1.4.3.5). Genes: pdxH (EXE59_07270, A0A4Z1C954)
  pyridoxine 5'-phosphate + O2 = pyridoxal 5'-phosphate + H2O2 [RHEA:15149]
  pyridoxamine 5'-phosphate + O2 + H2O = pyridoxal 5'-phosphate + H2O2 + NH4(+) [RHEA:15817]

Pathway: pyridoxal 5'-phosphate salvage (cofactor metabolism) in Nocardioides eburneiflavus.
